One subsystem of AGORA2 Klebsiella oxytoca MGH88, a genome-scale metabolic model of Klebsiella oxytoca MGH88, version 2.01: 411 reactions (part 2 of 2).
Reactions are grouped by the subsystem they have in other AGORA2 strains.

- Glycyl-L-methionine [extracellular] ⇌ Glycyl-L-methionine [periplasm]. Glycyl-L-methionine diffusion extracellular to periplasm, no gene assigned.
- ATP [cytoplasm] + Glycyl-L-methionine [periplasm] + Water [cytoplasm] → ADP [cytoplasm] + Glycyl-L-methionine [cytoplasm] + proton [cytoplasm] + hydrogenphosphate [cytoplasm]. Glycyl-L-methionine transport via ABC system, periplasmatic, no gene assigned.
- Glycylphenylalanine [extracellular] ⇌ Glycylphenylalanine [periplasm]. Glycylphenylalanine diffusion extracellular to periplasm, no gene assigned.
- ATP [cytoplasm] + Glycylphenylalanine [periplasm] + Water [cytoplasm] → ADP [cytoplasm] + Glycylphenylalanine [cytoplasm] + proton [cytoplasm] + hydrogenphosphate [cytoplasm]. Glycyl-L-phenylalanine transport via ABC system, periplasmatic, no gene assigned.
- Glycylproline [extracellular] ⇌ Glycylproline [periplasm]. Glycylproline diffusion extracellular to periplasm, no gene assigned.
- ATP [cytoplasm] + Glycylproline [periplasm] + Water [cytoplasm] → ADP [cytoplasm] + Glycylproline [cytoplasm] + proton [cytoplasm] + hydrogenphosphate [cytoplasm]. Glycyl-L-proline transport via ABC system, periplasmatic, no gene assigned.
- Glycyl-L-tyrosine [extracellular] ⇌ Glycyl-L-tyrosine [periplasm]. Glycyl-L-tyrosine diffusion extracellular to periplasm, no gene assigned.
- ATP [cytoplasm] + Glycyl-L-tyrosine [periplasm] + Water [cytoplasm] → ADP [cytoplasm] + Glycyl-L-tyrosine [cytoplasm] + proton [cytoplasm] + hydrogenphosphate [cytoplasm]. Glycyl-L-tyrosine transport via ABC system, periplasmatic, no gene assigned.
- Glycine [extracellular] ⇌ Glycine [periplasm]. Glycine diffusion extracellular to periplasm, no gene assigned.
- Glycine [periplasm] + proton [periplasm] ⇌ Glycine [cytoplasm] + proton [cytoplasm]. Glycine Reversible Transport via Proton Symport, periplasmatic, no gene assigned.
- Guanosine [extracellular] ⇌ Guanosine [periplasm]. Guanosine diffusion extracellular to periplasm, no gene assigned.
- Guanosine [periplasm] + proton [periplasm] ⇌ Guanosine [cytoplasm] + proton [cytoplasm]. Guanosine Transport in via Proton Symport Reversible, periplasmatic, no gene assigned.
- Water [extracellular] ⇌ Water [periplasm]. Water diffusion extracellular to periplasm, no gene assigned.
- Water [periplasm] ⇌ Water [cytoplasm]. H2O Transport via Diffusion, periplasmatic, no gene assigned.
- Hydrogen [cytoplasm] ⇌ Hydrogen [periplasm]. hydrogen transport, periplasmatic, no gene assigned.
- Hydrogen [extracellular] ⇌ Hydrogen [periplasm]. Hydrogen diffusion extracellular to periplasm, no gene assigned.
- Hexadecanoate (n-C16:0) [extracellular] ⇌ Hexadecanoate (n-C16:0) [periplasm]. Hexadecanoate (n-C16:0) diffusion extracellular to periplasm, no gene assigned.
- proton [periplasm] + Hexadecanoate (n-C16:0) [periplasm] → proton [cytoplasm] + Hexadecanoate (n-C16:0) [cytoplasm]. Hexadecanoate transport via proton symport, periplasmatic, no gene assigned.
- hexanesulfonate [extracellular] ⇌ hexanesulfonate [periplasm]. hexanesulfonate diffusion extracellular to periplasm, no gene assigned.
- ATP [cytoplasm] + Water [cytoplasm] + hexanesulfonate [periplasm] → ADP [cytoplasm] + proton [cytoplasm] + hexanesulfonate [cytoplasm] + hydrogenphosphate [cytoplasm]. hexanesulfonate transport via ABC system, periplasmatic, no gene assigned.
- ATP [cytoplasm] + Water [cytoplasm] + Hg2+ [cytoplasm] → ADP [cytoplasm] + proton [cytoplasm] + Hg2+ [periplasm] + hydrogenphosphate [cytoplasm]. Mercury (Hg+2) ABC transporter, periplasmatic, no gene assigned.
- Hg2+ [extracellular] ⇌ Hg2+ [periplasm]. Hg2+ diffusion extracellular to periplasm, no gene assigned.
- L-histidine [extracellular] ⇌ L-histidine [periplasm]. L-histidine diffusion extracellular to periplasm, no gene assigned.
- ATP [cytoplasm] + Water [cytoplasm] + L-histidine [periplasm] → ADP [cytoplasm] + proton [cytoplasm] + L-histidine [cytoplasm] + hydrogenphosphate [cytoplasm]. L-histidine transport via ABC system, periplasmatic (EC 3.6.3.21), no gene assigned.
- Hypoxanthine [extracellular] ⇌ Hypoxanthine [periplasm]. Hypoxanthine diffusion extracellular to periplasm, no gene assigned.
- Hypoxanthine [periplasm] → Hypoxanthine [cytoplasm]. Hypoxanthine transport irreversible, periplasmatic, no gene assigned.
- proton [extracellular] ⇌ proton [periplasm]. proton diffusion extracellular to periplasm, no gene assigned.
- L-isoleucine [extracellular] ⇌ L-isoleucine [periplasm]. L-isoleucine diffusion extracellular to periplasm, no gene assigned.
- ATP [cytoplasm] + Water [cytoplasm] + L-isoleucine [periplasm] → ADP [cytoplasm] + proton [cytoplasm] + L-isoleucine [cytoplasm] + hydrogenphosphate [cytoplasm]. L-isoleucine transport via ABC system, periplasmatic, no gene assigned.
- proton [periplasm] + L-isoleucine [periplasm] ⇌ proton [cytoplasm] + L-isoleucine [cytoplasm]. L-isoleucine reversible transport via proton symport, periplasmatic, no gene assigned.
- Indole [extracellular] ⇌ Indole [periplasm]. Indole diffusion extracellular to periplasm, no gene assigned.
- proton [periplasm] + Indole [periplasm] ⇌ proton [cytoplasm] + Indole [cytoplasm]. Indole transport via proton symport, reversible, periplasmatic, no gene assigned.
- myo-inositol [extracellular] ⇌ myo-inositol [periplasm]. myo-inositol diffusion extracellular to periplasm, no gene assigned.
- proton [periplasm] + myo-inositol [periplasm] ⇌ proton [cytoplasm] + myo-inositol [cytoplasm]. Transport of Inositol via Proton Symport, periplasmatic, no gene assigned.
- Inosine [extracellular] ⇌ Inosine [periplasm]. Inosine diffusion extracellular to periplasm, no gene assigned.
- proton [periplasm] + Inosine [periplasm] ⇌ proton [cytoplasm] + Inosine [cytoplasm]. Inosine Transport in via Proton Symport, Reversible, periplasmatic, no gene assigned.
- Isethionic acid [extracellular] ⇌ Isethionic acid [periplasm]. Isethionic acid diffusion extracellular to periplasm, no gene assigned.
- ATP [cytoplasm] + Water [cytoplasm] + Isethionic acid [periplasm] → ADP [cytoplasm] + proton [cytoplasm] + Isethionic acid [cytoplasm] + hydrogenphosphate [cytoplasm]. isethionate transport via ABC system, periplasmatic, no gene assigned.
- potassium [extracellular] ⇌ potassium [periplasm]. potassium diffusion extracellular to periplasm, no gene assigned.
- potassium [periplasm] ⇌ potassium [cytoplasm]. potassium transport via uniport reversible (facilitated diffusion), periplasmatic, no gene assigned.
- proton [periplasm] + potassium [cytoplasm] → proton [cytoplasm] + potassium [periplasm]. potassium proton antiporter irreversible, periplasmatic, no gene assigned.
- D-lactate [extracellular] ⇌ D-lactate [periplasm]. D-lactate diffusion extracellular to periplasm, no gene assigned.
- proton [periplasm] + D-lactate [periplasm] ⇌ proton [cytoplasm] + D-lactate [cytoplasm]. D-Lactate Transport via Proton Symport, periplasmatic, no gene assigned.
- L-lactate [extracellular] ⇌ L-lactate [periplasm]. L-lactate diffusion extracellular to periplasm, no gene assigned.
- proton [periplasm] + L-lactate [periplasm] ⇌ proton [cytoplasm] + L-lactate [cytoplasm]. L-Lactate Reversible Transport via Proton Symport, periplasmatic, no gene assigned.
- Lactose [extracellular] ⇌ Lactose [periplasm]. Lactose diffusion extracellular to periplasm, no gene assigned.
- ATP [cytoplasm] + Water [cytoplasm] + Lactose [periplasm] → ADP [cytoplasm] + proton [cytoplasm] + Lactose [cytoplasm] + hydrogenphosphate [cytoplasm]. lactose transport via ABC system (import), periplasmatic, no gene assigned.
- proton [periplasm] + Lactose [periplasm] ⇌ proton [cytoplasm] + Lactose [cytoplasm]. Lactose transport via proton symport, periplasmatic, no gene assigned.
- L-cysteate(1-) [extracellular] ⇌ L-cysteate(1-) [periplasm]. L-cysteate(1-) diffusion extracellular to periplasm, no gene assigned.
- L-cysteate(1-) [periplasm] + ATP [cytoplasm] + Water [cytoplasm] → L-cysteate(1-) [cytoplasm] + ADP [cytoplasm] + proton [cytoplasm] + hydrogenphosphate [cytoplasm]. L-cysteate transport via ABC system, periplasmatic, no gene assigned.
- L-leucine [extracellular] ⇌ L-leucine [periplasm]. L-leucine diffusion extracellular to periplasm, no gene assigned.
- ATP [cytoplasm] + Water [cytoplasm] + L-leucine [periplasm] → ADP [cytoplasm] + proton [cytoplasm] + L-leucine [cytoplasm] + hydrogenphosphate [cytoplasm]. L-leucine transport via ABC system, periplasmatic, no gene assigned.
- proton [periplasm] + L-leucine [periplasm] ⇌ proton [cytoplasm] + L-leucine [cytoplasm]. L-leucine reversible transport via proton symport, periplasmatic, no gene assigned.
- Maltohexaose [extracellular] ⇌ Maltohexaose [periplasm]. Maltohexaose diffusion extracellular to periplasm, no gene assigned.
- ATP [cytoplasm] + Water [cytoplasm] + Maltohexaose [periplasm] → ADP [cytoplasm] + proton [cytoplasm] + Maltohexaose [cytoplasm] + hydrogenphosphate [cytoplasm]. maltohexaose transport via ABC system, periplasmatic, no gene assigned.
- maltotriose [extracellular] ⇌ maltotriose [periplasm]. maltotriose diffusion extracellular to periplasm, no gene assigned.
- ATP [cytoplasm] + Water [cytoplasm] + maltotriose [periplasm] → ADP [cytoplasm] + proton [cytoplasm] + maltotriose [cytoplasm] + hydrogenphosphate [cytoplasm]. Maltotriose transport via ABC system, periplasmatic (EC 3.6.3), no gene assigned.
- Maltose [extracellular] ⇌ Maltose [periplasm]. Maltose diffusion extracellular to periplasm, no gene assigned.
- ATP [cytoplasm] + Water [cytoplasm] + Maltose [periplasm] → ADP [cytoplasm] + proton [cytoplasm] + Maltose [cytoplasm] + hydrogenphosphate [cytoplasm]. maltose transport via ABC system, periplasmatic (EC 3.6.3.19), no gene assigned.
- Maltose [periplasm] + Phosphoenolpyruvate [cytoplasm] → Maltose 6-phosphate [cytoplasm] + Pyruvate [cytoplasm]. maltose transport via PEP:Pyr PTS, periplasmatic, no gene assigned.
- L-malate [extracellular] ⇌ L-malate [periplasm]. (S)-malate(2-) diffusion extracellular to periplasm, no gene assigned.
- L-malate [periplasm] + Sodium [periplasm] ⇌ L-malate [cytoplasm] + Sodium [cytoplasm]. na1[c]/malate symporter, periplasmatic, no gene assigned.
- proton [periplasm] + L-malate [periplasm] ⇌ proton [cytoplasm] + L-malate [cytoplasm]. L-malate reversible transport via proton symport, periplasmatic, no gene assigned.
- 2 proton [periplasm] + L-malate [periplasm] → 2 proton [cytoplasm] + L-malate [cytoplasm]. Malate transport via proton symport (2 H), periplasmatic, no gene assigned.
- D-Mannose 6-phosphate [extracellular] ⇌ D-Mannose 6-phosphate [periplasm]. D-Mannose 6-phosphate diffusion extracellular to periplasm, no gene assigned.
- D-Mannose 6-phosphate [periplasm] + 2 hydrogenphosphate [cytoplasm] → D-Mannose 6-phosphate [cytoplasm] + 2 hydrogenphosphate [periplasm]. Mannose-6-phosphate transport via phosphate antiport, periplasmatic, no gene assigned.
- mannotriose (beta-1,4) [extracellular] ⇌ mannotriose (beta-1,4) [periplasm]. mannotriose (beta-1,4) diffusion extracellular to periplasm, no gene assigned.
- ATP [cytoplasm] + Water [cytoplasm] + mannotriose (beta-1,4) [periplasm] → ADP [cytoplasm] + proton [cytoplasm] + mannotriose (beta-1,4) [cytoplasm] + hydrogenphosphate [cytoplasm]. mannotriose transport via ABC transporter, periplasmatic, no gene assigned.
- D-Mannose [extracellular] ⇌ D-Mannose [periplasm]. D-Mannose diffusion extracellular to periplasm, no gene assigned.
- ATP [cytoplasm] + Water [cytoplasm] + D-Mannose [periplasm] → ADP [cytoplasm] + proton [cytoplasm] + D-Mannose [cytoplasm] + hydrogenphosphate [cytoplasm]. mannose transport via ABC transporter, periplasmatic, no gene assigned.
- D-Mannose [periplasm] + Phosphoenolpyruvate [cytoplasm] → D-Mannose 6-phosphate [cytoplasm] + Pyruvate [cytoplasm]. D-mannose transport via PEP:Pyr PTS, periplasmatic, no gene assigned.
- Melibiose [extracellular] ⇌ Melibiose [periplasm]. Melibiose diffusion extracellular to periplasm, no gene assigned.
- ATP [cytoplasm] + Water [cytoplasm] + Melibiose [periplasm] → ADP [cytoplasm] + proton [cytoplasm] + Melibiose [cytoplasm] + hydrogenphosphate [cytoplasm]. melibiose transport via ABC system (import), periplasmatic, no gene assigned.
- L-methionyl-L-alanine [extracellular] ⇌ L-methionyl-L-alanine [periplasm]. L-methionyl-L-alanine diffusion extracellular to periplasm, no gene assigned.
- ATP [cytoplasm] + Water [cytoplasm] + L-methionyl-L-alanine [periplasm] → ADP [cytoplasm] + proton [cytoplasm] + L-methionyl-L-alanine [cytoplasm] + hydrogenphosphate [cytoplasm]. L-methionyl-L-alanine transport via ABC system, periplasmatic, no gene assigned.
- L-methionine-R-sulfoxide [extracellular] ⇌ L-methionine-R-sulfoxide [periplasm]. L-methionine-R-sulfoxide diffusion extracellular to periplasm, no gene assigned.
- ATP [cytoplasm] + Water [cytoplasm] + L-methionine-R-sulfoxide [periplasm] → ADP [cytoplasm] + proton [cytoplasm] + L-methionine-R-sulfoxide [cytoplasm] + hydrogenphosphate [cytoplasm]. L-methionine R-oxide transport via ABC system, periplasmatic, no gene assigned.
- L-Methionine Sulfoxide [extracellular] ⇌ L-Methionine Sulfoxide [periplasm]. L-Methionine Sulfoxide diffusion extracellular to periplasm, no gene assigned.
- ATP [cytoplasm] + Water [cytoplasm] + L-Methionine Sulfoxide [periplasm] → ADP [cytoplasm] + proton [cytoplasm] + L-Methionine Sulfoxide [cytoplasm] + hydrogenphosphate [cytoplasm]. L-methionine S-oxide transport via ABC system, periplasmatic, no gene assigned.
- D-Methionine [extracellular] ⇌ D-Methionine [periplasm]. D-Methionine diffusion extracellular to periplasm, no gene assigned.
- ATP [cytoplasm] + Water [cytoplasm] + D-Methionine [periplasm] → ADP [cytoplasm] + proton [cytoplasm] + D-Methionine [cytoplasm] + hydrogenphosphate [cytoplasm]. D-methionine transport via ABC system, periplasmatic, no gene assigned.
- L-methionine [extracellular] ⇌ L-methionine [periplasm]. L-methionine diffusion extracellular to periplasm, no gene assigned.
- ATP [cytoplasm] + Water [cytoplasm] + L-methionine [periplasm] → ADP [cytoplasm] + proton [cytoplasm] + L-methionine [cytoplasm] + hydrogenphosphate [cytoplasm]. L-methionine transport via ABC system, periplasmatic, no gene assigned.
- magnesium [extracellular] ⇌ magnesium [periplasm]. magnesium diffusion extracellular to periplasm, no gene assigned.
- ATP [cytoplasm] + Water [cytoplasm] + magnesium [periplasm] → ADP [cytoplasm] + proton [cytoplasm] + magnesium [cytoplasm] + hydrogenphosphate [cytoplasm]. magnesium transport via ABC system, periplasmatic, no gene assigned.
- magnesium [cytoplasm] ⇌ magnesium [periplasm]. magnesium transport in/out via permease (no H+), periplasmatic, no gene assigned.
- Mn2+ [extracellular] ⇌ Mn2+ [periplasm]. Mn2+ diffusion extracellular to periplasm, no gene assigned.
- ATP [cytoplasm] + Water [cytoplasm] + Mn2+ [periplasm] → ADP [cytoplasm] + proton [cytoplasm] + Mn2+ [cytoplasm] + hydrogenphosphate [cytoplasm]. manganese transport via ABC system, periplasmatic, no gene assigned.
- proton [periplasm] + Mn2+ [periplasm] → proton [cytoplasm] + Mn2+ [cytoplasm]. manganese transport in via proton symport, periplasmatic, no gene assigned.
- D-Mannitol [extracellular] ⇌ D-Mannitol [periplasm]. D-Mannitol diffusion extracellular to periplasm, no gene assigned.
- D-Mannitol [periplasm] + Phosphoenolpyruvate [cytoplasm] → D-Mannitol 1-phosphate [cytoplasm] + Pyruvate [cytoplasm]. mannitol transport via PEP:Pyr PTS, periplasmatic, no gene assigned.
- 3-(n-Morpholino)Propanesulfonic Acid [extracellular] ⇌ 3-(n-Morpholino)Propanesulfonic Acid [periplasm]. 3-(n-Morpholino)Propanesulfonic Acid diffusion extracellular to periplasm, no gene assigned.
- ATP [cytoplasm] + Water [cytoplasm] + 3-(n-Morpholino)Propanesulfonic Acid [periplasm] → ADP [cytoplasm] + proton [cytoplasm] + 3-(n-Morpholino)Propanesulfonic Acid [cytoplasm] + hydrogenphosphate [cytoplasm]. MOPS transport via ABC system, periplasmatic, no gene assigned.
- methanesulfonate [extracellular] ⇌ methanesulfonate [periplasm]. methanesulfonate diffusion extracellular to periplasm, no gene assigned.
- ATP [cytoplasm] + Water [cytoplasm] + methanesulfonate [periplasm] → ADP [cytoplasm] + proton [cytoplasm] + methanesulfonate [cytoplasm] + hydrogenphosphate [cytoplasm]. methanesulfonate transport via ABC system (periplasm), periplasmatic, no gene assigned.
- Sodium [extracellular] ⇌ Sodium [periplasm]. Sodium diffusion extracellular to periplasm, no gene assigned.
- proton [periplasm] + Sodium [cytoplasm] → proton [cytoplasm] + Sodium [periplasm]. sodium transport out via proton antiport, periplasmatic, no gene assigned.
- Ammonium [periplasm] ⇌ Ammonium [cytoplasm]. Transport of Ammonium ion, periplasmatic, no gene assigned.
- Ammonium [extracellular] ⇌ Ammonium [periplasm]. Ammonium diffusion extracellular to periplasm, no gene assigned.
- nickel [extracellular] ⇌ nickel [periplasm]. nickel diffusion extracellular to periplasm, no gene assigned.
- ATP [cytoplasm] + Water [cytoplasm] + nickel [periplasm] → ADP [cytoplasm] + proton [cytoplasm] + nickel [cytoplasm] + hydrogenphosphate [cytoplasm]. nickel transport via ABC system, periplasmatic, no gene assigned.
- NMN [extracellular] ⇌ NMN [periplasm]. NMN diffusion extracellular to periplasm, no gene assigned.
- NMN [periplasm] → NMN [cytoplasm]. NMN permease, periplasmatic, no gene assigned.
- Nitrite [extracellular] ⇌ Nitrite [periplasm]. Nitrite diffusion extracellular to periplasm, no gene assigned.
- proton [periplasm] + Nitrite [periplasm] ⇌ proton [cytoplasm] + Nitrite [cytoplasm]. nitrite transport in via proton symport, reversible, periplasmatic, no gene assigned.
- Nitrate [extracellular] ⇌ Nitrate [periplasm]. Nitrate diffusion extracellular to periplasm, no gene assigned.
- ATP [cytoplasm] + Water [cytoplasm] + Nitrate [periplasm] → ADP [cytoplasm] + proton [cytoplasm] + Nitrate [cytoplasm] + hydrogenphosphate [cytoplasm]. nitrate transport via ABC system, periplasmatic (EC 3.6.3.26), no gene assigned.
- proton [periplasm] + Nitrate [periplasm] → proton [cytoplasm] + Nitrate [cytoplasm]. nitrate transport in via proton symport, periplasmatic, no gene assigned.
- O2 [periplasm] → O2 [cytoplasm]. O2 transport in via diffusion, periplasmatic, no gene assigned.
- O2 [extracellular] ⇌ O2 [periplasm]. O2 diffusion extracellular to periplasm, no gene assigned.
- octadecanoate (n-C18:0) [extracellular] ⇌ octadecanoate (n-C18:0) [periplasm]. octadecanoate (n-C18:0) diffusion extracellular to periplasm, no gene assigned.
- proton [periplasm] + octadecanoate (n-C18:0) [periplasm] → proton [cytoplasm] + octadecanoate (n-C18:0) [cytoplasm]. Octadecanoate transport via proton symport, periplasmatic, no gene assigned.
- oxalate(2-) [cytoplasm] → oxalate(2-) [periplasm]. Oxalate secretion by diffusion, periplasmatic, no gene assigned.
- oxalate(2-) [extracellular] ⇌ oxalate(2-) [periplasm]. oxalate(2-) diffusion extracellular to periplasm, no gene assigned.
- phenylacetate [extracellular] ⇌ phenylacetate [periplasm]. phenylacetate diffusion extracellular to periplasm, no gene assigned.
- proton [periplasm] + phenylacetate [periplasm] ⇌ proton [cytoplasm] + phenylacetate [cytoplasm]. phenylacetate transport in via proton symporter, periplasmatic, no gene assigned.
- Lead [extracellular] ⇌ Lead [periplasm]. Lead diffusion extracellular to periplasm, no gene assigned.
- ATP [cytoplasm] + Water [cytoplasm] + Lead [cytoplasm] → ADP [cytoplasm] + proton [cytoplasm] + Lead [periplasm] + hydrogenphosphate [cytoplasm]. Lead (Pb+2) ABC transporter, periplasmatic, no gene assigned.
- Protoheme [extracellular] ⇌ Protoheme [periplasm]. Protoheme diffusion extracellular to periplasm, no gene assigned.
- ATP [cytoplasm] + Water [cytoplasm] + Protoheme [periplasm] → ADP [cytoplasm] + proton [cytoplasm] + Protoheme [cytoplasm] + hydrogenphosphate [cytoplasm]. Heme transport via ABC system, periplasmatic, no gene assigned.
- L-phenylalanine [extracellular] ⇌ L-phenylalanine [periplasm]. L-phenylalanine diffusion extracellular to periplasm, no gene assigned.
- proton [periplasm] + L-phenylalanine [periplasm] ⇌ proton [cytoplasm] + L-phenylalanine [cytoplasm]. L-phenylalanine reversible transport via proton symport, periplasmatic, no gene assigned.
- ATP [cytoplasm] + Water [cytoplasm] + hydrogenphosphate [periplasm] → ADP [cytoplasm] + proton [cytoplasm] + 2 hydrogenphosphate [cytoplasm]. phosphate transport via ABC system, periplasmatic, no gene assigned.
- proton [periplasm] + hydrogenphosphate [periplasm] → proton [cytoplasm] + hydrogenphosphate [cytoplasm]. PIt6b irreversible, periplasmatic, no gene assigned.
- 3 Sodium [periplasm] + hydrogenphosphate [periplasm] → 3 Sodium [cytoplasm] + hydrogenphosphate [cytoplasm]. PIt7ir, periplasmatic, no gene assigned.
- hydrogenphosphate [extracellular] ⇌ hydrogenphosphate [periplasm]. hydrogenphosphate diffusion extracellular to periplasm, no gene assigned.
- (R)-Pantothenate [extracellular] ⇌ (R)-Pantothenate [periplasm]. (R)-Pantothenate diffusion extracellular to periplasm, no gene assigned.
- Sodium [periplasm] + (R)-Pantothenate [periplasm] → Sodium [cytoplasm] + (R)-Pantothenate [cytoplasm]. Pantothenate sodium symporter, periplasmatic, no gene assigned.
- proton [cytoplasm] + Diphosphate [cytoplasm] → proton [periplasm] + Diphosphate [periplasm]. Diphosphate export via proton symport, periplasmatic, no gene assigned.
- Diphosphate [extracellular] ⇌ Diphosphate [periplasm]. Diphosphate diffusion extracellular to periplasm, no gene assigned.
- Phenylpropanoate [extracellular] ⇌ Phenylpropanoate [periplasm]. Phenylpropanoate diffusion extracellular to periplasm, no gene assigned.
- proton [periplasm] + Phenylpropanoate [periplasm] ⇌ proton [cytoplasm] + Phenylpropanoate [cytoplasm]. 3-phenylpropionate transport via proton symport, reversible, periplasmatic, no gene assigned.
- L-proline [extracellular] ⇌ L-proline [periplasm]. L-proline diffusion extracellular to periplasm, no gene assigned.
- L-proline [periplasm] ⇌ L-proline [cytoplasm]. Transport of Proline via Pat4, periplasmatic, no gene assigned.
- ATP [cytoplasm] + Water [cytoplasm] + L-proline [periplasm] → ADP [cytoplasm] + proton [cytoplasm] + hydrogenphosphate [cytoplasm] + L-proline [cytoplasm]. L-proline transport via ABC system, periplasmatic, no gene assigned.
- proton [periplasm] + L-proline [periplasm] → proton [cytoplasm] + L-proline [cytoplasm]. L proline transport in via proton symport, periplasmatic, no gene assigned.
- Sodium [periplasm] + L-proline [periplasm] → Sodium [cytoplasm] + L-proline [cytoplasm]. Na+/Proline-L Symporter, periplasmatic, no gene assigned.
- Putrescine [extracellular] ⇌ Putrescine [periplasm]. Putrescine diffusion extracellular to periplasm, no gene assigned.
- ATP [cytoplasm] + Water [cytoplasm] + Putrescine [periplasm] → ADP [cytoplasm] + proton [cytoplasm] + hydrogenphosphate [cytoplasm] + Putrescine [cytoplasm]. Putrescine-ABC transport, periplasmatic (EC 3.6.3.31), no gene assigned.
- Raffinose [extracellular] ⇌ Raffinose [periplasm]. Raffinose diffusion extracellular to periplasm, no gene assigned.
- ATP [cytoplasm] + Water [cytoplasm] + Raffinose [periplasm] → ADP [cytoplasm] + proton [cytoplasm] + hydrogenphosphate [cytoplasm] + Raffinose [cytoplasm]. raffinose transport via ABC system (import), periplasmatic, no gene assigned.
- D-ribose [extracellular] ⇌ D-ribose [periplasm]. D-ribose diffusion extracellular to periplasm, no gene assigned.
- ATP [cytoplasm] + Water [cytoplasm] + D-ribose [periplasm] → ADP [cytoplasm] + proton [cytoplasm] + hydrogenphosphate [cytoplasm] + D-ribose [cytoplasm]. D-ribose transport via ABC system, periplasmatic (EC 3.6.3.17), no gene assigned.
- ATP [cytoplasm] + Water [cytoplasm] + D-ribose [cytoplasm] → ADP [cytoplasm] + proton [cytoplasm] + hydrogenphosphate [cytoplasm] + D-ribose [periplasm]. D-ribose transport out via ABC system, periplasmatic, no gene assigned.
- L-Rhamnose [extracellular] ⇌ L-Rhamnose [periplasm]. L-Rhamnose diffusion extracellular to periplasm, no gene assigned.
- proton [periplasm] + L-Rhamnose [periplasm] ⇌ proton [cytoplasm] + L-Rhamnose [cytoplasm]. L-rhamnose transport via proton symport, periplasmatic, no gene assigned.
- Salicin [extracellular] ⇌ Salicin [periplasm]. Salicin diffusion extracellular to periplasm, no gene assigned.
- Phosphoenolpyruvate [cytoplasm] + Salicin [periplasm] → Pyruvate [cytoplasm] + Salicin 6-phosphate [cytoplasm]. salicin transport via PEP:Pyr PTS, periplasmatic, no gene assigned.
- D-glucitol [extracellular] ⇌ D-glucitol [periplasm]. D-glucitol diffusion extracellular to periplasm, no gene assigned.
- Phosphoenolpyruvate [cytoplasm] + D-glucitol [periplasm] → Pyruvate [cytoplasm] + D-Sorbitol 6-phosphate [cytoplasm]. D sorbitol transport via PEPPyr PTS, periplasmatic, no gene assigned.
- D-serine [extracellular] ⇌ D-serine [periplasm]. D-serine diffusion extracellular to periplasm, no gene assigned.
- proton [periplasm] + D-serine [periplasm] ⇌ proton [cytoplasm] + D-serine [cytoplasm]. d_Serine transport via proton symport, periplasmatic, no gene assigned.
- L-serine [extracellular] ⇌ L-serine [periplasm]. L-serine diffusion extracellular to periplasm, no gene assigned.
- proton [periplasm] + L-serine [periplasm] ⇌ proton [cytoplasm] + L-serine [cytoplasm]. L-serine reversible transport via proton symport, periplasmatic, no gene assigned.
- Siroheme [extracellular] ⇌ Siroheme [periplasm]. Siroheme diffusion extracellular to periplasm, no gene assigned.
- ATP [cytoplasm] + Water [cytoplasm] + Siroheme [periplasm] → ADP [cytoplasm] + proton [cytoplasm] + hydrogenphosphate [cytoplasm] + Siroheme [cytoplasm]. Siroheme transport via ABC system, periplasmatic, no gene assigned.
- sulfate [extracellular] ⇌ sulfate [periplasm]. sulfate diffusion extracellular to periplasm, no gene assigned.
- proton [periplasm] + sulfate [periplasm] ⇌ proton [cytoplasm] + sulfate [cytoplasm]. sulfate transport in via proton symport, periplasmatic, no gene assigned.
- ATP [cytoplasm] + Water [cytoplasm] + sulfate [periplasm] → ADP [cytoplasm] + proton [cytoplasm] + hydrogenphosphate [cytoplasm] + sulfate [cytoplasm]. sulfate transport via ABC system, periplasmatic (EC 3.6.3.25), no gene assigned.
- Spermidine [extracellular] ⇌ Spermidine [periplasm]. Spermidine diffusion extracellular to periplasm, no gene assigned.
- ATP [cytoplasm] + Water [cytoplasm] + Spermidine [periplasm] → ADP [cytoplasm] + proton [cytoplasm] + hydrogenphosphate [cytoplasm] + Spermidine [cytoplasm]. spermidine transport via ABC system, periplasmatic (EC 3.6.3.31), no gene assigned.
- Stachyose [extracellular] ⇌ Stachyose [periplasm]. Stachyose diffusion extracellular to periplasm, no gene assigned.
- ATP [cytoplasm] + Water [cytoplasm] + Stachyose [periplasm] → ADP [cytoplasm] + proton [cytoplasm] + hydrogenphosphate [cytoplasm] + Stachyose [cytoplasm]. stachyose transport via ABC system (import), periplasmatic, no gene assigned.
- Succinate [extracellular] ⇌ Succinate [periplasm]. Succinate diffusion extracellular to periplasm, no gene assigned.
- 2 proton [periplasm] + Succinate [periplasm] → 2 proton [cytoplasm] + Succinate [cytoplasm]. succinate transport via proton symport (2 H), periplasmatic, no gene assigned.
- Succinate [cytoplasm] ⇌ Succinate [periplasm]. Succinate transport via diffusion, periplasmatic, no gene assigned.
- 3 proton [periplasm] + Succinate [periplasm] → 3 proton [cytoplasm] + Succinate [cytoplasm]. Succintate transport via proton symport (3 H), periplasmatic, no gene assigned.
- Sucrose [extracellular] ⇌ Sucrose [periplasm]. Sucrose diffusion extracellular to periplasm, no gene assigned.
- Phosphoenolpyruvate [cytoplasm] + Sucrose [periplasm] → Pyruvate [cytoplasm] + Sucrose 6-phosphate [cytoplasm]. sucrose transport via PEP:Pyr PTS, periplasmatic, no gene assigned.
- sulfoacetate [extracellular] ⇌ sulfoacetate [periplasm]. sulfoacetate diffusion extracellular to periplasm, no gene assigned.
- ATP [cytoplasm] + Water [cytoplasm] + sulfoacetate [periplasm] → ADP [cytoplasm] + proton [cytoplasm] + hydrogenphosphate [cytoplasm] + sulfoacetate [cytoplasm]. sulfoacetate transport via ABC system, periplasmatic, no gene assigned.
- Taurine [extracellular] ⇌ Taurine [periplasm]. Taurine diffusion extracellular to periplasm, no gene assigned.
- ATP [cytoplasm] + Water [cytoplasm] + Taurine [periplasm] → ADP [cytoplasm] + proton [cytoplasm] + hydrogenphosphate [cytoplasm] + Taurine [cytoplasm]. taurine transport via ABC system, periplasmatic (EC 3.6.3.36), no gene assigned.
- Thiamin [extracellular] ⇌ Thiamin [periplasm]. Thiamin diffusion extracellular to periplasm, no gene assigned.
- ATP [cytoplasm] + Water [cytoplasm] + Thiamin [periplasm] → ADP [cytoplasm] + proton [cytoplasm] + hydrogenphosphate [cytoplasm] + Thiamin [cytoplasm]. thiamine transport via ABC system, periplasmatic, no gene assigned.
- proton [cytoplasm] + Thiamin [periplasm] ⇌ proton [periplasm] + Thiamin [cytoplasm]. Thiamine Transport in via Proton Antiport, periplasmatic, no gene assigned.
- Thymidine [extracellular] ⇌ Thymidine [periplasm]. Thymidine diffusion extracellular to periplasm, no gene assigned.
- proton [periplasm] + Thymidine [periplasm] ⇌ proton [cytoplasm] + Thymidine [cytoplasm]. Thymidine Transport in via Proton Symport Reversible, periplasmatic, no gene assigned.
- trimethylamine [extracellular] ⇌ trimethylamine [periplasm]. trimethylamine diffusion extracellular to periplasm, no gene assigned.
- proton [periplasm] + trimethylamine [periplasm] ⇌ proton [cytoplasm] + trimethylamine [cytoplasm]. Trimethylamine transport via proton symport, reversible, periplasmatic, no gene assigned.
- Trehalose [extracellular] ⇌ Trehalose [periplasm]. Trehalose diffusion extracellular to periplasm, no gene assigned.
- Phosphoenolpyruvate [cytoplasm] + Trehalose [periplasm] → Pyruvate [cytoplasm] + alpha,alpha-Trehalose 6-phosphate [cytoplasm]. trehalose transport via PEP:Pyr PTS, periplasmatic (EC 2.7.1.69), no gene assigned.
- L-tryptophan [extracellular] ⇌ L-tryptophan [periplasm]. L-tryptophan diffusion extracellular to periplasm, no gene assigned.
- proton [periplasm] + L-tryptophan [periplasm] ⇌ proton [cytoplasm] + L-tryptophan [cytoplasm]. L-tryptophan reversible transport via proton symport, periplasmatic, no gene assigned.
- thiosulfate(2-) [extracellular] ⇌ thiosulfate(2-) [periplasm]. thiosulfate(2-) diffusion extracellular to periplasm, no gene assigned.
- ATP [cytoplasm] + Water [cytoplasm] + thiosulfate(2-) [periplasm] → ADP [cytoplasm] + proton [cytoplasm] + hydrogenphosphate [cytoplasm] + thiosulfate(2-) [cytoplasm]. thiosulfate transport via ABC system, periplasmatic (EC 3.6.3.25), no gene assigned.
- tetradecanoate (n-C14:0) [extracellular] ⇌ tetradecanoate (n-C14:0) [periplasm]. tetradecanoate (n-C14:0) diffusion extracellular to periplasm, no gene assigned.
- proton [periplasm] + tetradecanoate (n-C14:0) [periplasm] → proton [cytoplasm] + tetradecanoate (n-C14:0) [cytoplasm]. Tetradecanoate transport via proton symport, periplasmatic, no gene assigned.
- L-tyrosine [extracellular] ⇌ L-tyrosine [periplasm]. L-tyrosine diffusion extracellular to periplasm, no gene assigned.
- proton [periplasm] + L-tyrosine [periplasm] ⇌ proton [cytoplasm] + L-tyrosine [cytoplasm]. L-tyrosine reversible transport via proton symport, periplasmatic, no gene assigned.
- uracil [extracellular] ⇌ uracil [periplasm]. uracil diffusion extracellular to periplasm, no gene assigned.
- proton [periplasm] + uracil [periplasm] → proton [cytoplasm] + uracil [cytoplasm]. uracil transport in via proton symport, periplasmatic, no gene assigned.
- Urea [extracellular] ⇌ Urea [periplasm]. Urea diffusion extracellular to periplasm, no gene assigned.
- Urea [periplasm] ⇌ Urea [cytoplasm]. Urea Transport via Facilitate Diffusion, periplasmatic, no gene assigned.
- Uridine [extracellular] ⇌ Uridine [periplasm]. Uridine diffusion extracellular to periplasm, no gene assigned.
- proton [periplasm] + Uridine [periplasm] ⇌ proton [cytoplasm] + Uridine [cytoplasm]. Uridine Transport in via Proton Symport Reversible, periplasmatic, no gene assigned.
- L-valine [extracellular] ⇌ L-valine [periplasm]. L-valine diffusion extracellular to periplasm, no gene assigned.
- ATP [cytoplasm] + Water [cytoplasm] + L-valine [periplasm] → ADP [cytoplasm] + proton [cytoplasm] + hydrogenphosphate [cytoplasm] + L-valine [cytoplasm]. L-valine transport via ABC system, periplasmatic, no gene assigned.
- proton [periplasm] + L-valine [periplasm] ⇌ proton [cytoplasm] + L-valine [cytoplasm]. L-valine reversible transport via proton symport, periplasmatic, no gene assigned.
- Xanthine [extracellular] ⇌ Xanthine [periplasm]. Xanthine diffusion extracellular to periplasm, no gene assigned.
- proton [periplasm] + Xanthine [periplasm] → proton [cytoplasm] + Xanthine [cytoplasm]. xanthine transport in via proton symport, periplasmatic, no gene assigned.
- xanthosine [extracellular] ⇌ xanthosine [periplasm]. xanthosine diffusion extracellular to periplasm, no gene assigned.
- proton [periplasm] + xanthosine [periplasm] ⇌ proton [cytoplasm] + xanthosine [cytoplasm]. Xanthosine transport via proton symport (periplasm), periplasmatic, no gene assigned.
- aldehydo-D-xylose [extracellular] ⇌ aldehydo-D-xylose [periplasm]. aldehydo-D-xylose diffusion extracellular to periplasm, no gene assigned.
- ATP [cytoplasm] + Water [cytoplasm] + aldehydo-D-xylose [periplasm] → ADP [cytoplasm] + proton [cytoplasm] + hydrogenphosphate [cytoplasm] + aldehydo-D-xylose [cytoplasm]. D-xylose transport via ABC system, periplasmatic, no gene assigned.
- aldehydo-D-xylose [periplasm] ⇌ aldehydo-D-xylose [cytoplasm]. D-Xylose Reversible Transport, periplasmatic, no gene assigned.
- Zinc [extracellular] ⇌ Zinc [periplasm]. Zinc diffusion extracellular to periplasm, no gene assigned.
- ATP [cytoplasm] + Water [cytoplasm] + Zinc [periplasm] → ADP [cytoplasm] + proton [cytoplasm] + hydrogenphosphate [cytoplasm] + Zinc [cytoplasm]. zinc transport via ABC system, periplasmatic (EC 3.6.3.5), no gene assigned.

Subsystem: Transport, periplasmatic